phaeogem Pylaiella littoralis: very long chain fatty acid biosynthesis II
Organism: Pylaiella littoralis
16 reactions and 14 genes.

reaction | equation | compartment | EC | gene rule | PMID
3-oxo-arachidoyl-CoA synthase | malonyl-CoA + stearoyl-CoA + H+ -> 3-oxoicosanoyl-CoA + CO2 + CoA | cytosol | - | (P_littoralis_Contig301_28_1) or (P_littoralis_Contig75_71_1) or (P_littoralis_Contig26_91_2) or (P_littoralis_Contig174_47_1) or (P_littoralis_Contig175_51_6) or (P_littoralis_Contig340_50_2) or (P_littoralis_Contig505_15_3) | -
3-oxo-arachidoyl-CoA reductase | 3-oxoicosanoyl-CoA + NADPH + H+ -> (3R)-3-hydroxy-arachidoyl-CoA + NADP+ | cytosol | - | (P_littoralis_Contig589_1_1) or (P_littoralis_Contig96_109_1) or (P_littoralis_Contig218_45_2) | -
(3R)-3-hydroxyacyl-CoA hydro-lyase | (3R)-3-hydroxy-arachidoyl-CoA -> trans-arachido-2-enoyl-CoA + H2O | cytosol | - | (P_littoralis_Contig136_22_1) or (P_littoralis_Contig779_27_1) | -
trans-arachidon-2-enoyl-CoA reductase | trans-arachido-2-enoyl-CoA + NADPH + H+ -> arachidoyl-CoA + NADP+ | cytosol | - | (P_littoralis_Contig142_78_2) or (P_littoralis_Contig23_196_3) | -
3-oxo-behenoyl-CoA synthase | malonyl-CoA + arachidoyl-CoA + H+ -> 3-oxobehenoyl-CoA + CO2 + CoA | cytosol | - | (P_littoralis_Contig75_71_1) or (P_littoralis_Contig26_91_2) or (P_littoralis_Contig175_51_6) or (P_littoralis_Contig301_28_1) or (P_littoralis_Contig340_50_2) or (P_littoralis_Contig174_47_1) or (P_littoralis_Contig505_15_3) | -
3-oxo-behenoyl-CoA reductase | 3-oxobehenoyl-CoA + NADPH + H+ -> (3R)-3-hydroxybehenoyl-CoA + NADP+ | cytosol | - | (P_littoralis_Contig218_45_2) or (P_littoralis_Contig96_109_1) or (P_littoralis_Contig589_1_1) | -
(3R)-3-hydroxyacyl-CoA hydro-lyase | (3R)-3-hydroxybehenoyl-CoA -> trans-docos-2-enoyl-CoA + H2O | cytosol | - | (P_littoralis_Contig136_22_1) or (P_littoralis_Contig779_27_1) | -
trans-docosan-2-enoyl-CoA reductase | trans-docos-2-enoyl-CoA + NADPH + H+ -> docosanoyl-CoA + NADP+ | cytosol | - | (P_littoralis_Contig142_78_2) or (P_littoralis_Contig23_196_3) | -
3-oxo-lignoceronyl-CoA synthase | malonyl-CoA + docosanoyl-CoA + H+ -> 3-oxolignoceroyl-CoA + CO2 + CoA | cytosol | - | (P_littoralis_Contig301_28_1) or (P_littoralis_Contig174_47_1) or (P_littoralis_Contig26_91_2) or (P_littoralis_Contig175_51_6) or (P_littoralis_Contig75_71_1) or (P_littoralis_Contig340_50_2) or (P_littoralis_Contig505_15_3) | -
3-oxo-lignoceroyl-CoA reductase | 3-oxolignoceroyl-CoA + NADPH + H+ -> (3R)-3-hydroxylignoceroyl-CoA + NADP+ | cytosol | - | (P_littoralis_Contig218_45_2) or (P_littoralis_Contig96_109_1) or (P_littoralis_Contig589_1_1) | -
(3R)-3-hydroxyacyl-CoA hydro-lyase | (3R)-3-hydroxylignoceroyl-CoA -> H2O + trans-lignocer-2-enoyl-CoA | cytosol | - | (P_littoralis_Contig136_22_1) or (P_littoralis_Contig779_27_1) | -
trans-lignocero-2-enoyl-CoA reductase | trans-lignocer-2-enoyl-CoA + NADPH + H+ -> lignoceroyl-CoA + NADP+ | cytosol | - | (P_littoralis_Contig23_196_3) or (P_littoralis_Contig142_78_2) | -
3-oxo-cerotoyl-CoA synthase | malonyl-CoA + lignoceroyl-CoA + H+ -> 3-oxocerotoyl-CoA + CO2 + CoA | cytosol | - | (P_littoralis_Contig340_50_2) or (P_littoralis_Contig26_91_2) or (P_littoralis_Contig75_71_1) or (P_littoralis_Contig175_51_6) or (P_littoralis_Contig301_28_1) or (P_littoralis_Contig174_47_1) or (P_littoralis_Contig505_15_3) | -
3-oxo-cerotoyl-CoA reductase | 3-oxocerotoyl-CoA + NADPH + H+ -> (3R)-3-hydroxycerotoyl-CoA + NADP+ | cytosol | - | (P_littoralis_Contig218_45_2) or (P_littoralis_Contig96_109_1) or (P_littoralis_Contig589_1_1) | -
(3R)-3-hydroxyacyl-CoA hydro-lyase | (3R)-3-hydroxycerotoyl-CoA -> trans-cerot-2-enoyl-CoA + H2O | cytosol | - | (P_littoralis_Contig136_22_1) or (P_littoralis_Contig779_27_1) | -
trans-cerot-2-enoyl-CoA reductase | trans-cerot-2-enoyl-CoA + NADPH + H+ -> cerotoyl-CoA + NADP+ | cytosol | - | (P_littoralis_Contig142_78_2) or (P_littoralis_Contig23_196_3) | -

Genes: P_littoralis_Contig301_28_1, P_littoralis_Contig75_71_1, P_littoralis_Contig26_91_2, P_littoralis_Contig174_47_1, P_littoralis_Contig175_51_6, P_littoralis_Contig340_50_2, P_littoralis_Contig505_15_3, P_littoralis_Contig589_1_1, P_littoralis_Contig96_109_1, P_littoralis_Contig218_45_2, P_littoralis_Contig136_22_1, P_littoralis_Contig779_27_1, P_littoralis_Contig142_78_2, P_littoralis_Contig23_196_3